L-histidine degradation into L-glutamate in Micromonospora endophytica

Class: Amino-acid degradation. Proteins placed by automatic annotation (unreviewed entries).

Sub-pathway: N-formimidoyl-L-glutamate from L-histidine
Step 1 of 3: histidine ammonia-lyase (EC 4.3.1.3). Genes: hutH (C1I93_06935, A0A2W2E2B2)
  L-histidine = trans-urocanate + NH4(+) [RHEA:21232]
Step 2 of 3: urocanate hydratase (EC 4.2.1.49). Genes: hutU (C1I93_06915, A0A2W2DE51)
  4-imidazolone-5-propanoate = trans-urocanate + H2O [RHEA:13101]
Step 3 of 3: imidazolonepropionase (EC 3.5.2.7). Genes: hutI (C1I93_06930, A0A2W2CKP8)
  4-imidazolone-5-propanoate + H2O = N-formimidoyl-L-glutamate [RHEA:23660]
